Organism: Zunongwangia mangrovi. Proteins placed by automatic annotation (unreviewed entries).

Sub-pathway: FAD from FMN
Step 1 of 1: FAD synthase (EC 2.7.7.2); riboflavin kinase (EC 2.7.1.26). Genes: SAMN04487907_101226 (A0A1I1D969)
  FMN + ATP + H(+) = FAD + diphosphate [RHEA:17237]
  riboflavin + ATP = FMN + ADP + H(+) [RHEA:14357]

Pathway: FAD biosynthesis (cofactor biosynthesis) in Zunongwangia mangrovi.
